Purine metabolism in Pandoraea fibrosis
Subsystem of 1891094.4 (emmamglass/ProbioticsAndWomensHealth), a genome-scale metabolic model of Pandoraea fibrosis. It holds 92 reactions and 147 genes.
The model file names no subsystems; reactions are grouped by the subsystem or pathway that their identifiers have in BiGG, VMH, KEGG or MetaCyc, so a group may be only a fragment of its pathway.
Gene identifiers with a prefix, such as oxy:HCG48_15465, appear to be sequence matches in KEGG and can belong to other species.

reaction | equation | compartment | EC | gene rule | PMID
Adenylate Cyclase, Nucleus | ATP -> cAMP + PPi + H+ | cytosol | 4.6.1.1 | oxy:HCG48_15465 or mic:Mic7113_3895 or bof:FQV39_14950 or rrs:RoseRS_2694 or rhl:LPU83_pLPU83d0820 or ter:Tery_3412 or hoh:Hoch_1901 or arp:NIES39_E02730 or magn:WV31_18720 or dfe:Dfer_0962 or fri:FraEuI1c_6737 or mmic:RN08_1798 or dvm:DvMF_1407 or mtun:MTUNDRAET4_3141 or oac:Oscil6304_5106 or moc:BB934_28650 or hym:N008_09080 or mets:DK389_24730 or lbo:LBWT_16550 or niy:FQ775_12095 or rga:RGR602_CH00817 or dat:HRM2_24460 or sulr:B649_05835 or lfs:HFV01_24045 or mvq:MYVA_2517 or aym:YM304_05640 | -
Adenosine 3',5'-Phosphate 5'-Nucleotidohydrolase, Nucleus | H2O + cAMP -> AMP + H+ | cytosol | 3.1.4.17, 3.1.4.53 | ncv:NCAV_1099 or avn:Avin_43500 or bui:AX768_26435 or gba:J421_5144 or pfib:PI93_016230 or pfib:PI93_010990 | -
Guanylate Cyclase, Nucleus | GTP -> cGMP + PPi + H+ | cytosol | 4.6.1.1, 4.6.1.2 | oxy:HCG48_15465 or mic:Mic7113_3895 or bof:FQV39_14950 or rrs:RoseRS_2694 or rhl:LPU83_pLPU83d0820 or ter:Tery_3412 or hoh:Hoch_1901 or arp:NIES39_E02730 or magn:WV31_18720 or dfe:Dfer_0962 or fri:FraEuI1c_6737 or mmic:RN08_1798 or dvm:DvMF_1407 or mtun:MTUNDRAET4_3141 or oac:Oscil6304_5106 or moc:BB934_28650 or hym:N008_09080 or mets:DK389_24730 or lbo:LBWT_16550 or niy:FQ775_12095 or rga:RGR602_CH00817 or dat:HRM2_24460 or sulr:B649_05835 or lfs:HFV01_24045 or pser:ABRG53_0382 or mvq:MYVA_2517 or aym:YM304_05640 | -
3.6.4.9-RXN | H2O + ATP -> ADP + Phosphate + H+ | cytosol | 3.6.1.15, 3.6.1.3, 3.6.1.5 | shd:SUTH_00835 or mtim:DIR46_02965 or gps:C427_1952 or eft:M395_04585 or hco:LOKO_01610 or pfib:PI93_011165 or saci:Sinac_7086 or mrb:Mrub_0296 or nwr:E3U44_12035 or vah:G7081_05210 or glo:Glov_2923 | -
2'-Deoxyguanosine 5'-diphosphate:oxidized-thioredoxin | GDP + trdrd <-> dGDP + H2O + trdox | cytosol | 1.17.4.1 | mkr:MKOR_38700 or pfib:PI93_006460 or pfib:PI93_006450 | -
Dgdp Phosphotransferase | ATP + dGDP <-> ADP + dGTP | cytosol | 2.7.4.6 | pfib:PI93_017790 | -
2'-Deoxyguanosine 5'-triphosphate diphosphohydrolase | dGTP + H2O -> PPi + 2 H+ + dGMP | cytosol | 3.6.1.-, 3.6.1.19 | pfib:PI93_012875 or gct:GC56T3_0826 | -
2'-Deoxyguanosine 5'-monophosphate phosphohydrolase | dGMP + H2O -> Deoxyguanosine + Phosphate | cytosol | 3.1.3.5 | pfib:PI93_017825 or sva:SVA_2528 or pfib:PI93_003895 or bih:BIP78_1623 or hip:CGSHiEE_04680 | -
dGTP triphosphohydrolase | H2O + dGTP <-> Deoxyguanosine + H+ + Triphosphate | cytosol | 3.1.5.1 | pfib:PI93_005280 | -
ATP:deoxyguanosine 5'-phosphotransferase | ATP + Deoxyguanosine <-> ADP + H+ + dGMP | cytosol | 2.7.1.113 | pfib:PI93_008435 | -
Dgmp Phosphotransferase | ATP + H+ + dGMP <-> ADP + dGDP | cytosol | 2.7.4.12, 2.7.4.8 | pfib:PI93_012890 | -
dATP:pyruvate O2-phosphotransferase | Phosphoenolpyruvate + H+ + dGDP <-> Pyruvate + dGTP | cytosol | 2.7.1.40 | pfib:PI93_009980 | -
GTP:pyruvate 2-O-phosphotransferase | GDP + Phosphoenolpyruvate + H+ <-> Pyruvate + GTP | cytosol | 2.7.1.40 | pfib:PI93_009980 | -
dATP:pyruvate 2-O-phosphotransferase | Phosphoenolpyruvate + H+ + dADP <-> Pyruvate + dATP | cytosol | 2.7.1.40 | pfib:PI93_009980 | -
Dadp Phosphotransferase | ATP + dADP <-> dATP + ADP | cytosol | 2.7.4.6 | pfib:PI93_017790 | -
2'-Deoxyadenosine 5'-diphosphate:oxidized-thioredoxin | ADP + trdrd <-> dADP + H2O + trdox | cytosol | 1.17.4.1 | mkr:MKOR_38700 or pfib:PI93_006460 or pfib:PI93_006450 | -
Atp:Damp Phosphotransferase | ATP + H+ + dAMP <-> ADP + dADP | cytosol | 2.7.4.11, 2.7.4.3 | pfib:PI93_008605 | -
Adenylylsulfate Kinase | APS + ATP <-> 3-phosphoadenylylsulfate + ADP + H+ | cytosol | 2.7.1.25 | pfib:PI93_015590 or taz:TREAZ_1731 or pmob:HG718_01310 or brk:CWS35_01960 or oca:OCAR_7391 or azz:DEW08_13305 or rha:RHA1_ro01267 or nmv:NITMOv2_0338 | -
5'-Nucleotidase | H2O + AMP -> Phosphate + Adenosine | cytosol | 3.1.3.5 | pfib:PI93_017825 or sva:SVA_2528 or pfib:PI93_003895 or bih:BIP78_1623 or hip:CGSHiEE_04680 | -
N-Ribosyladenine Ribohydrolase | Adenosine + H2O <-> Adenine + beta-D-Ribofuranose | cytosol | 3.2.2.1, 3.2.2.7 | pfib:PI93_000515 | -
Amp Phosphoribohydrolase | H2O + AMP <-> alpha-D-Ribose 5-phosphate + Adenine | cytosol | 3.2.2.4 | mec:Q7C_2179 or pfib:PI93_022350 or cola:DBO93_11300 | -
Purine Nucleoside Phosphorylase | Phosphate + Adenosine <-> Adenine + Ribose 1-phosphate | cytosol | 2.4.2.1 | apv:Apar_0977 or pfib:PI93_008565 | -
Deoxyadenosine:orthophosphate ribosyltransferase | Adenine + deoxyribose-1-phosphate -> Phosphate + Deoxyadenosine | cytosol | 2.4.2.1 | apv:Apar_0977 | -
Deoxyadenosine Aminohydrolase | H2O + H+ + Deoxyadenosine <-> NH3 + Deoxyinosine | cytosol | 3.5.4.4 | pfib:PI93_000500 | -
ADENPRIBOSYLTRAN-RXN | PRPP + Adenine -> PPi + AMP + H+ | cytosol | 2.4.2.7, 2.4.2.8 | pfib:PI93_002700 or paeu:BN889_05176 or syf:Synpcc7942_2454 or pfib:PI93_006420 | -
Adenine aminohydrolase | H2O + H+ + Adenine <-> NH3 + HYXN | cytosol | 3.5.4.2 | acin:CBP34_04590 or pfib:PI93_011095 or bcn:Bcen_0541 | -
Hypoxanthine:Nad+ Oxidoreductase | HYXN + H2O + NAD <-> NADH + H+ + XAN | cytosol | 1.17.1.4 | bsu:BSU32510 or pfib:PI93_021475 or pfib:PI93_021485 or pfib:PI93_011105 or pfib:PI93_021480 or bfn:OI25_4132 or mta:Moth_1960 or bsu:BSU32500 or pfib:PI93_011110 | -
Xanthine Dehydrogenase | XAN + H2O + NAD <-> Urate + NADH + H+ | cytosol | 1.1.1.204, 1.17.1.4 | bsu:BSU32510 or pfib:PI93_021475 or pfib:PI93_021485 or pfib:PI93_011105 or pfib:PI93_021480 or bfn:OI25_4132 or mta:Moth_1960 or bsu:BSU32500 or pfib:PI93_011110 | -
Urate,Nadh:Oxygen Oxidoreductase (5-Hydroxyisourate Forming) | NADH + O2 + H+ + Urate -> 5-Hydroxyisourate + H2O + NAD | cytosol | 1.14.13.113 | pfib:PI93_009760 or kgy:EHF36_08190 | -
Hydroxyisourate Hydrolase | H2O + 5-Hydroxyisourate <-> H+ + 5-Hydroxy-2-oxo-4-ureido-2,5-dihydro-1H-imidazole-5-carboxylate | cytosol | 3.5.2.17 | pfib:PI93_016335 | -
Allantoin Synthetase | 5-Hydroxy-2-oxo-4-ureido-2,5-dihydro-1H-imidazole-5-carboxylate + H+ -> CO2 + Allantoin | cytosol | 4.1.1.- | pfib:PI93_016380 | -
(S)(+)-Allantoin racemase | Allantoin <-> (R)-Allantoin | cytosol | 5.1.99.3 | pfib:PI93_005700 | -
RXN0-363 | Xanthosine + H2O <-> D-Ribose + XAN | cytosol | 3.2.2.1, 3.2.2.8 | pfib:PI93_000515 | -
Xanthosine:Orthophosphate Ribosyltransferase | XAN + Ribose 1-phosphate -> Phosphate + Xanthosine | cytosol | 2.4.2.-, 2.4.2.1 | apv:Apar_0977 or pfib:PI93_008565 | -
Xmp:Pyrophosphate Phosphoribosyltransferase | PRPP + XAN -> PPi + H+ + XMP | cytosol | 2.4.2.22, 2.4.2.8 | paeu:BN889_05176 or pfib:PI93_006420 or cgra:CGRAC_1023 | -
Gmp Synthetase | XMP + ATP + NH3 -> GMP + PPi + AMP + 3 H+ | cytosol | 6.3.4.1, 6.3.5.2 | pfib:PI93_013775 or pfib:PI93_016485 | -
5'-AMP nucleotidase | H2O + GMP <-> Phosphate + Guanosine | cytosol | 3.1.3.5 | pfib:PI93_017825 or sva:SVA_2528 or pfib:PI93_003895 or bih:BIP78_1623 or hip:CGSHiEE_04680 | -
Guanosine ribohydrolase | Guanosine + H2O <-> Guanine + beta-D-Ribofuranose | cytosol | 3.2.2.1 | pfib:PI93_000515 | -
Deoxyguanosine:orthophosphate ribosyltransferase | deoxyribose-1-phosphate + Guanine -> Phosphate + Deoxyguanosine | cytosol | 2.4.2.1, 2.4.2.4 | apv:Apar_0977 | -
Purine Nucleoside Phosphorylase | Guanine + Ribose 1-phosphate -> Phosphate + Guanosine | cytosol | 2.4.2.1, 2.4.2.15 | apv:Apar_0977 or pfib:PI93_008565 | -
Diphosphate 5-Phospho-Alpha-D-Ribosyltransferase | PRPP + Guanine -> PPi + H+ + GMP | cytosol | 2.4.2.22, 2.4.2.7, 2.4.2.8 | pfib:PI93_002700 or paeu:BN889_05176 or syf:Synpcc7942_2454 or pfib:PI93_006420 or cgra:CGRAC_1023 | -
Guanylate Kinase | ATP + H+ + GMP <-> ADP + GDP | cytosol | 2.7.4.8 | pfib:PI93_012890 | -
Guanine Deaminase | H2O + H+ + Guanine -> NH3 + XAN | cytosol | 3.5.4.3 | pfib:PI93_011085 | -
Inosinase | Inosine + H2O <-> HYXN + beta-D-Ribofuranose | cytosol | 3.2.2.1, 3.2.2.2 | pfib:PI93_000515 | -
Inosine:Phosphate Alpha-D-Ribosyltransferase | HYXN + Ribose 1-phosphate -> Phosphate + Inosine | cytosol | 2.4.2.1, 2.4.2.15 | apv:Apar_0977 or pfib:PI93_008565 | -
5'-AMP nucleotidase | H2O + IMP <-> Phosphate + Inosine | cytosol | 3.1.3.5, 3.1.3.99 | pfib:PI93_017825 or sva:SVA_2528 or pfib:PI93_003895 or bih:BIP78_1623 or hip:CGSHiEE_04680 | -
Adenosine Deaminase | H2O + H+ + Adenosine <-> NH3 + Inosine | cytosol | 3.5.4.4 | pfib:PI93_000500 | -
Deoxyinosine:orthophosphate ribosyltransferase | HYXN + deoxyribose-1-phosphate -> Deoxyinosine + Phosphate | cytosol | 2.4.2.1, 2.4.2.4 | apv:Apar_0977 | -
Hypoxanthine Phosphoribosyltransferase | PRPP + HYXN -> PPi + H+ + IMP | cytosol | 2.4.2.8 | paeu:BN889_05176 or pfib:PI93_006420 | -
ADENYLOSUCCINATE-SYNTHASE-RXN | IMP + GTP + L-Aspartate -> Adenylosuccinate + Phosphate + GDP + 2 H+ | cytosol | 6.3.4.4 | pfib:PI93_011855 or pfib:PI93_017720 or pfib:PI93_002415 | -
6-N-(1,2-dicarboxyethyl)AMP AMP-lyase | Adenylosuccinate <-> AMP + Fumarate | cytosol | 4.3.2.2 | bhm:D558_2621 or pfib:PI93_004370 | -
6-N-(1,2-Dicarboxyethyl)Amp Amp-Lyase | SAICAR <-> AICAR + Fumarate | cytosol | 4.3.2.2 | bhm:D558_2621 or pfib:PI93_004370 | -
10-Formyltetrahydrofolate:5'-phosphoribosyl-5-amino-4- | 10-Formyltetrahydrofolate + AICAR <-> FAICAR + Tetrahydrofolate | cytosol | 2.1.2.3 | pfib:PI93_006705 | -
Phosphoribosylglycinamide Formyltransferase | 10-Formyltetrahydrofolate + GAR <-> H+ + Tetrahydrofolate + N-Formyl-GAR | cytosol | 2.1.2.2 | pfib:PI93_017465 or pfib:PI93_008775 | -
Phosphoribosylformylglycinamidine Synthase | N-Formyl-GAR + H2O + ATP + L-Glutamine -> 5'-Phosphoribosylformylglycinamidine + ADP + Phosphate + L-Glutamate + H+ | cytosol | 6.3.5.3 | hco:LOKO_01542 or pfib:PI93_014260 | -
Phosphoribosylformylglycinamidine Cyclo-Ligase | ATP + 5'-Phosphoribosylformylglycinamidine <-> ADP + Phosphate + H+ + AIR | cytosol | 6.3.3.1 | pfib:PI93_008460 | -
5-Amino-1-(5-Phospho-D-Ribosyl)Imidazole:Carbon-Dioxide Ligase (Adp-Forming) | AIR + ATP + H2CO3 -> 5-phosphoribosyl-5-carboxyaminoimidazole + ADP + Phosphate + 2 H+ | cytosol | 6.3.4.18 | pfib:PI93_010010 | -
1-(5-Phospho-D-ribosyl)-5-amino-4-imidazolecarboxylate carboxy-lyase | 5'-Phosphoribosyl-4-carboxy-5-aminoimidazole + H+ <-> CO2 + AIR | cytosol | 4.1.1.21 | - | -
IMP 1,2-hydrolase (decyclizing) | FAICAR -> H2O + IMP | cytosol | 2.1.2.3, 3.5.4.10 | pfib:PI93_006705 | -
IMP dehydrogenase | H2O + NAD + IMP <-> NADH + H+ + XMP | cytosol | 1.1.1.205 | pfu:PF0285 or pfib:PI93_016495 | -
GMP synthase | H2O + ATP + L-Glutamine + XMP -> PPi + AMP + L-Glutamate + 3 H+ + GMP | cytosol | 6.3.5.2 | pfib:PI93_013775 or pfib:PI93_016485 | -
Xanthosine 5'-Phosphate Phosphohydrolase | H2O + XMP -> Phosphate + Xanthosine | cytosol | 3.1.3.5 | pfib:PI93_017825 or sva:SVA_2528 or pfib:PI93_003895 or bih:BIP78_1623 or hip:CGSHiEE_04680 | -
ADENOSINE-KINASE-RXN | ATP + Adenosine -> ADP + AMP + H+ | cytosol | 2.7.1.20, 2.7.1.74 | pfib:PI93_006480 | -
2'-Deoxyadenosine 5'-monophosphate phosphohydrolase | dAMP + H2O -> Deoxyadenosine + Phosphate | cytosol | 3.1.3.5 | pfib:PI93_017825 or sva:SVA_2528 or pfib:PI93_003895 or bih:BIP78_1623 or hip:CGSHiEE_04680 | -
Adenylokinase | ATP + AMP + H+ <-> 2 ADP | cytosol | 2.7.4.3 | pfib:PI93_008605 | -
Allantoinase | (S)-(+)-allantoin + H2O -> H+ + Allantoate | cytosol | 3.5.2.5 | salu:DC74_6416 or pfib:PI93_012515 or pfib:PI93_000285 or pfib:PI93_016385 | -
Allantoate Amidinohydrolase | Allantoate + H2O <-> Urea + Ureidoglycolate | cytosol | 3.5.3.4 | pfib:PI93_016375 or pfib:PI93_011485 | -
Ureidoglycolase | Ureidoglycolate <-> Urea + Glyoxalate | cytosol | 4.3.2.3 | pye:A6J80_10125 or pfib:PI93_016370 or pfib:PI93_011480 or laqu:R2C4_14740 | -
Sulfate Adenylyltransferase | PPi + APS -> ATP + Sulfate | cytosol | 2.7.7.4 | taz:TREAZ_1731 or pmob:HG718_01310 or pfib:PI93_022110 or brk:CWS35_01960 or mno:Mnod_1799 or pfib:PI93_022115 or red:roselon_01984 or oca:OCAR_7391 or actc:CHIBA101_1744 or azz:DEW08_13305 or rha:RHA1_ro01267 or nmv:NITMOv2_0338 | -
Phosphoribosylaminoimidazole-Succinocarboxamide Synthetase | 5'-Phosphoribosyl-4-carboxy-5-aminoimidazole + ATP + L-Aspartate -> ADP + Phosphate + 2 H+ + SAICAR | cytosol | 6.3.2.6 | papi:SG18_01955 | -
Adp-Ribose Pyrophosphatase | ADPribose + H2O -> AMP + 2 H+ + ribose-5-phosphate | cytosol | 3.6.1.-, 3.6.1.13, 3.6.1.21 | pfib:PI93_018400 or tos:Theos_0756 | -
Gtp Diphosphokinase | ATP + GTP <-> AMP + 2 H+ + Guanosine 5'-triphosphate,3'-diphosphate | cytosol | 2.7.6.5 | atx:GCD22_02774 or pfib:PI93_012900 or pfib:PI93_013290 | -
Guanosine-5'-Triphosphate,3'-Diphosphate Pyrophosphatase | Guanosine 5'-triphosphate,3'-diphosphate + H2O -> Guanosine 3',5'-bis(diphosphate) + Phosphate + H+ | cytosol | 3.6.1.11, 3.6.1.40 | top:TOPB45_0837 or tav:G4V39_10830 or pfib:PI93_011600 | -
Guanosine-3',5'-bis(diphosphate) 3'-pyrophosphohydrolase | H2O + Guanosine 3',5'-bis(diphosphate) -> PPi + GDP | cytosol | 3.1.7.2 | atx:GCD22_02774 or pfib:PI93_012900 | -
1-(5'-Phosphoribosyl)-5-Amino-4-Imidazolecarboxamide:Pyrophosphate Phosphoribosyltransferase | 5-Amino-4-imidazolecarboxyamide + PRPP -> AICAR + PPi + H+ | cytosol | 2.4.2.7 | pfib:PI93_002700 or syf:Synpcc7942_2454 | -
XTP pyrophosphohydrolase | XTP + H2O -> PPi + 2 H+ + XMP | cytosol | 3.6.1.-, 3.6.1.19, 3.6.1.66 | pfib:PI93_012875 or gct:GC56T3_0826 | -
GTP diphosphohydrolase (diphosphate-forming) | H2O + GTP -> PPi + 2 H+ + GMP | cytosol | 3.6.1.19, 3.6.1.8 | pfib:PI93_012875 or hco:LOKO_01610 or gct:GC56T3_0826 | -
ATP Pyrophosphatase | H2O + ATP -> PPi + AMP + 2 H+ | cytosol | 3.6.1.8 | hco:LOKO_01610 | -
ATP:IDP phosphotransferase | ATP + IDP <-> ADP + ITP | cytosol | 2.7.4.6 | pfib:PI93_017790 | -
Inosine 5'-triphosphate pyrophosphohydrolase | ITP + H2O -> PPi + 2 H+ + IMP | cytosol | 3.6.1.-, 3.6.1.19, 3.6.1.8 | pfib:PI93_012875 or hco:LOKO_01610 or gct:GC56T3_0826 | -
ATP:ADP phosphatransferase | -> | several | - | pfib:PI93_017790 | - Closed in the default model.
Gdp Phosphotransferase | ATP + GDP <-> ADP + GTP | cytosol | 2.7.4.6 | pfib:PI93_017790 | -
Atp:Didp Phosphotransferase | dIDP + ATP <-> dITP + ADP | cytosol | 2.7.4.6 | pfib:PI93_017790 | -
2'-Deoxyinosine-5'-triphosphate pyrophosphohydrolase | dITP + H2O -> dIMP + PPi + 2 H+ | cytosol | 3.6.1.-, 3.6.1.19 | pfib:PI93_012875 or gct:GC56T3_0826 | -
5-carboxyamino-1-(5-phospho-D-ribosyl)imidazole carboxymutase | 5'-Phosphoribosyl-4-carboxy-5-aminoimidazole -> H+ + 5-phosphoribosyl-5-carboxyaminoimidazole | cytosol | 5.4.99.18 | pfib:PI93_010005 | -
APS:ATP adenylyltransferase | ATP + APS -> AppppA + Sulfate + H+ | cytosol | 2.7.7.53 | pyc:TQ32_05550 or pfi:PFC_04760 | -
P1,P4-Bis(5'-Adenosyl)-Tetraphosphate Adenylohydrolase | H2O + AppppA <-> ATP + AMP + H+ | cytosol | 3.6.1.17, 3.6.1.61 | mhd:Marky_0630 | -
Bis(5'-Nucleosyl)-Tetraphosphatase (Symmetrical) | H2O + AppppA <-> 2 ADP | cytosol | 3.6.1.41 | pfib:PI93_007095 | -
ADP:ATP adenylyltransferase | ATP + ADP -> Phosphate + H+ + AppppA | cytosol | 2.7.7.53 | pyc:TQ32_05550 or pfi:PFC_04760 | -
Glutamine Ribosylpyrophosphate 5-Phosphate Amidotransferase | H2O + L-Glutamine + PRPP -> PPi + L-Glutamate + H+ + 5-Phosphoribosylamine | cytosol | 2.4.2.14 | pfib:PI93_018170 | -
Phosphoribosylglycinamide Synthetase | 5-Phosphoribosylamine + ATP + Glycine -> ADP + Phosphate + H+ + GAR | cytosol | 6.3.4.13 | pfib:PI93_009255 | -
Ureidoglycine Aminohydrolase | Ureidoglycine + H2O -> NH3 + Ureidoglycolate | cytosol | 3.5.3.-, 3.5.3.26 | pfib:PI93_014955 | -